Thiamine diphosphate biosynthesis in Scopulibacillus darangshiensis

Class: Cofactor biosynthesis. Proteins placed by automatic annotation (unreviewed entries).

Sub-pathway: 4-methyl-5-(2-phosphoethyl)-thiazole from 5-(2-hydroxyethyl)-4-methylthiazole
Step 1 of 1: hydroxyethylthiazole kinase (EC 2.7.1.50). Genes: thiM (EV207_12410, A0A4R2NRY5)
  5-(2-hydroxyethyl)-4-methylthiazole + ATP = 4-methyl-5-(2-phosphooxyethyl)-thiazole + ADP + H(+) [RHEA:24212]

Sub-pathway: thiamine phosphate from 4-amino-2-methyl-5-diphosphomethylpyrimidine and 4-methyl-5-(2-phosphoethyl)-thiazole
Step 1 of 1: thiamine phosphate synthase (EC 2.5.1.3). Genes: thiE (EV207_12411, A0A4R2NRG6)
  2-[(2R,5Z)-2-carboxy-4-methylthiazol-5(2H)-ylidene]ethyl phosphate + 4-amino-2-methyl-5-(diphosphooxymethyl)pyrimidine + 2 H(+) = thiamine phosphate + CO2 + diphosphate [RHEA:47844]
  2-(2-carboxy-4-methylthiazol-5-yl)ethyl phosphate + 4-amino-2-methyl-5-(diphosphooxymethyl)pyrimidine + 2 H(+) = thiamine phosphate + CO2 + diphosphate [RHEA:47848]
  4-methyl-5-(2-phosphooxyethyl)-thiazole + 4-amino-2-methyl-5-(diphosphooxymethyl)pyrimidine + H(+) = thiamine phosphate + diphosphate [RHEA:22328]

Sub-pathway: thiamine diphosphate from thiamine phosphate
Step 1 of 1: thiamine-phosphate kinase (EC 2.7.4.16). Genes: thiL (EV207_1593, A0A4R2NEY9)
  thiamine phosphate + ATP = thiamine diphosphate + ADP [RHEA:15913]

Not placed at a step:
Member: glycine oxidase (EC 1.4.3.19). Genes: EV207_10141 (A0A4R2PCD7)
  glycine + O2 + H2O = glyoxylate + H2O2 + NH4(+) [RHEA:11532]
Member: tRNA uracil 4-sulfurtransferase (EC 2.8.1.4). Genes: thiI (EV207_10123, A0A4R2PD84)
  [ThiI sulfur-carrier protein]-S-sulfanyl-L-cysteine + a uridine in tRNA + 2 reduced [2Fe-2S]-[ferredoxin] + ATP + H(+) = [ThiI sulfur-carrier protein]-L-cysteine + a 4-thiouridine in tRNA + 2 oxidized [2Fe-2S]-[ferredoxin] + AMP + diphosphate [RHEA:24176]
  [ThiS sulfur-carrier protein]-C-terminal Gly-Gly-AMP + S-sulfanyl-L-cysteinyl-[cysteine desulfurase] + AH2 = [ThiS sulfur-carrier protein]-C-terminal-Gly-aminoethanethioate + L-cysteinyl-[cysteine desulfurase] + A + AMP + 2 H(+) [RHEA:43340]
Member: phosphomethylpyrimidine synthase (EC 4.1.99.17). Genes: thiC (EV207_13440, A0A4R2NN25)
  5-amino-1-(5-phospho-beta-D-ribosyl)imidazole + S-adenosyl-L-methionine = 4-amino-2-methyl-5-(phosphooxymethyl)pyrimidine + CO + 5'-deoxyadenosine + formate + L-methionine + 3 H(+) [RHEA:24840]
Member: thiazole synthase (EC 2.8.1.10). Genes: thiG (EV207_10143, A0A4R2PAH4)
  [ThiS sulfur-carrier protein]-C-terminal-Gly-aminoethanethioate + 2-iminoacetate + 1-deoxy-D-xylulose 5-phosphate = [ThiS sulfur-carrier protein]-C-terminal Gly-Gly + 2-[(2R,5Z)-2-carboxy-4-methylthiazol-5(2H)-ylidene]ethyl phosphate + 2 H2O + H(+) [RHEA:26297]
Member: aminopyrimidine aminohydrolase (EC 3.5.99.2). Genes: EV207_1386 (A0A4R2NKD6)
  4-amino-5-aminomethyl-2-methylpyrimidine + H2O = 4-amino-5-hydroxymethyl-2-methylpyrimidine + NH4(+) [RHEA:31799]
  thiamine + H2O = 5-(2-hydroxyethyl)-4-methylthiazole + 4-amino-5-hydroxymethyl-2-methylpyrimidine + H(+) [RHEA:17509]
